# Teichoic acid biosynthesis - Bacillus paramobilis
KEGG pathway bpam00552
Organism: Bacillus paramobilis (Prokaryotes > Bacteria > Bacilli > Bacillus)
The steps and any description are KEGG's general ones. This genome's genes are matched to them by orthology.
Only part of this genome's gene assignments is listed here.
Class: Metabolism > Glycan biosynthesis and metabolism

Reactions:
- D-Alanine + (DAG)1 (Glc)2 (GlcNAc)1 (Gro)2 (*)1 (P)2 => (Ala)1 (DAG)1 (Glc)2 (GlcNAc)1 (Gro)2 (*)1 (P)2. ATP + D-Alanine + G13185 <=> AMP + Diphosphate + G13186 (R12812, EC 6.1.1.13). Catalysed by D-alanine--poly(phosphoribitol) ligase subunit 1: dltA (AABL52_20005); D-alanine transfer protein: dltD (AABL52_13175), dltD (AABL52_20020); D-alanine--poly(phosphoribitol) ligase subunit 2: dltC (AABL52_20015).
- D-Alanine + (DAG)1 (Gal)2 (Glc)1 (Gro)2 (*)1 (P)2 => (Ala)1 (DAG)1 (Gal)2 (Glc)1 (Gro)2 (*)1 (P)2. ATP + D-Alanine + G13192 <=> AMP + Diphosphate + G13193 (R12904, EC 6.1.1.13). Catalysed by D-alanine--poly(phosphoribitol) ligase subunit 1: dltA; D-alanine transfer protein: dltD; D-alanine--poly(phosphoribitol) ligase subunit 2: dltC.
- D-Alanine + alpha-Glycosylated WTA => (Ala)1 (Glc)1 (GlcNAc)1 (Gro)2 (ManNAc)1 (*)1 (P)2 (PP-Und)1. ATP + D-Alanine + alpha-Glycosylated WTA <=> AMP + Diphosphate + G13180 (R12863, EC 6.1.1.13). Catalysed by D-alanine--poly(phosphoribitol) ligase subunit 1: dltA; D-alanine transfer protein: dltD; D-alanine--poly(phosphoribitol) ligase subunit 2: dltC.
- D-Alanine + beta-Glycosylated WTA => (Ala)1 (Glc)1 (GlcNAc)1 (Gro)1 (ManNAc)1 (Rib-ol)2 (*)1 (P)3 (PP-Und)1. ATP + D-Alanine + beta-Glycosylated WTA <=> AMP + Diphosphate + G13171 (R12867, EC 6.1.1.13). Catalysed by D-alanine--poly(phosphoribitol) ligase subunit 1: dltA; D-alanine transfer protein: dltD; D-alanine--poly(phosphoribitol) ligase subunit 2: dltC.
- D-Alanine + alpha-O-GlcNAcylated WTA => (Ala)1 (GlcNAc)2 (Gro)2 (ManNAc)1 (Rib-ol)1 (*)1 (P)3 (PP-Und)1. ATP + D-Alanine + alpha-O-GlcNAcylated WTA <=> AMP + Diphosphate + G13175 (R12871, EC 6.1.1.13). Catalysed by D-alanine--poly(phosphoribitol) ligase subunit 1: dltA; D-alanine transfer protein: dltD; D-alanine--poly(phosphoribitol) ligase subunit 2: dltC.
- D-Alanine + beta-O-GlcNAcylated WTA => (Ala)1 (GlcNAc)2 (Gro)2 (ManNAc)1 (Rib-ol)1 (*)1 (P)3 (PP-Und)1. ATP + D-Alanine + beta-O-GlcNAcylated WTA <=> AMP + Diphosphate + G13177 (R12873, EC 6.1.1.13). Catalysed by D-alanine--poly(phosphoribitol) ligase subunit 1: dltA; D-alanine transfer protein: dltD; D-alanine--poly(phosphoribitol) ligase subunit 2: dltC.
- D-Alanine + (GlcNAc)2 (Gro)2 (ManNAc)1 (Rib-ol)1 (*)1 (P)3 (PP-Und)1 => (Ala)1 (GlcNAc)2 (Gro)2 (ManNAc)1 (Rib-ol)1 (*)1 (P)3 (PP-Und)1. ATP + D-Alanine + G13178 <=> AMP + Diphosphate + G13179 (R12875, EC 6.1.1.13). Catalysed by D-alanine--poly(phosphoribitol) ligase subunit 1: dltA; D-alanine transfer protein: dltD; D-alanine--poly(phosphoribitol) ligase subunit 2: dltC.
